1-deoxy-D-xylulose 5-phosphate biosynthesis in Algibacter marinivivus

Class: Metabolic intermediate biosynthesis. Proteins placed by automatic annotation (unreviewed entries).

Sub-pathway: 1-deoxy-D-xylulose 5-phosphate from D-glyceraldehyde 3-phosphate and pyruvate
Step 1 of 1: 1-deoxy-D-xylulose-5-phosphate synthase (EC 2.2.1.7). Genes: dxs (DIS18_06260, A0A2U2X8P8)
  D-glyceraldehyde 3-phosphate + pyruvate + H(+) = 1-deoxy-D-xylulose 5-phosphate + CO2 [RHEA:12605]
